Biotin biosynthesis in Desulfurobacterium thermolithotrophum DSM 11699

Genome GCF_000191045.1 (Aquificota); 7 of 8 orthologous groups present.

- UbiE, Ubiquinone/menaquinone biosynthesis C-methylase UbiE/MenG (COG2226): DESTER_RS02355 (WP_013638071.1, 232 aa), DESTER_RS08030 (WP_013638185.1, 239 aa), DESTER_RS08075 (WP_013638707.1, 244 aa)
- BioW, Pimeloyl-CoA synthetase (COG1424; EC 6.2.1.14): DESTER_RS03760 (WP_013638331.1, 264 aa)
  heptanedioate + ATP + CoA = 6-carboxyhexanoyl-CoA + AMP + diphosphate
- BioF, 7-keto-8-aminopelargonate synthetase (COG0156; EC 2.3.1.47): DESTER_RS02690 (WP_244829579.1, 364 aa)
  6-carboxyhexanoyl-[ACP] + L-alanine + H(+) = (8S)-8-amino-7-oxononanoate + holo-[ACP] + CO2
- BioA, Adenosylmethionine-8-amino-7-oxononanoate aminotransferase (COG0161; EC 2.6.1.62): DESTER_RS04985 (WP_013638562.1, 441 aa)
  (8S)-8-amino-7-oxononanoate + S-adenosyl-L-methionine = S-adenosyl-4-methylsulfanyl-2-oxobutanoate + (7R,8S)-7,8-diammoniononanoate
- BioD, Dethiobiotin synthetase (COG0132; EC 6.3.3.3): DESTER_RS06650 (WP_013638884.1, 207 aa)
  (7R,8S)-7,8-diammoniononanoate + CO2 + ATP = (4R,5S)-dethiobiotin + ADP + phosphate + 3 H(+)
- BioB, Biotin synthase (COG0502; EC 2.8.1.6): DESTER_RS00745 (WP_013637764.1, 375 aa), DESTER_RS05470 (WP_013638656.1, 312 aa), DESTER_RS07735 (WP_013639080.1, 289 aa)
  (4R,5S)-dethiobiotin + (sulfur carrier)-SH + 2 reduced [2Fe-2S]-[ferredoxin] + 2 S-adenosyl-L-methionine = (sulfur carrier)-H + biotin + 2 5'-deoxyadenosine + 2 L-methionine + 2 oxidized [2Fe-2S]-[ferredoxin]
- BirA2, Biotin-protein ligase (COG0340; EC 6.3.4.15): DESTER_RS05550 (WP_148223777.1, 229 aa)
  biotin + L-lysyl-[protein] + ATP = N(6)-biotinyl-L-lysyl-[protein] + AMP + diphosphate + H(+)
Not found in this genome: CypX (COG2124)
